Organism: Spirodela intermedia. Proteins placed by automatic annotation (unreviewed entries).

Other members. Genes: SI8410_06008823 (A0A7I8KM38)

Pathway: flavonoid biosynthesis (secondary metabolite biosynthesis) in Spirodela intermedia.
